Gut microbiome atlas model msp_0796: Benzoate degradation
Organism: unclassified Clostridiales 4 (metagenomic species pangenome msp_0796)
8 reactions.
The model file names no subsystems; reactions are grouped by the subsystem or pathway that their identifiers have in BiGG, VMH, KEGG or MetaCyc, so a group may be only a fragment of its pathway.

1. 4-hydroxybenzoate,NADH:oxygen oxidoreductase (3-hydroxylating), EC 1.14.13.2, 1.14.13.33
   NADPH + O2 + H+ + 4-Hydroxybenzoate -> H2O + NADP + Protocatechuate  (cytosol)

2. Protocatechuate:oxygen 3,4-oxidoreductase (decyclizing), EC 1.13.11.3
   O2 + Protocatechuate -> 2 H+ + 3-Carboxy-cis,cis-muconate  (cytosol)

3. 2-Carboxy-2,5-dihydro-5-oxofuran-2-acetate lyase (decyclizing), EC 5.5.1.2
   4-Carboxymuconolactone <-> H+ + 3-Carboxy-cis,cis-muconate  (cytosol)

4. (S)-3-Hydroxybutanoyl-CoA:NADP+ oxidoreductase, EC 1.1.1.157
   NADPH + H+ + Acetoacetyl-CoA -> NADP + (S)-3-Hydroxybutyryl-CoA  (cytosol)

5. 4-Carboxymuconolactone carboxy-lyase, EC 4.1.1.44
   H+ + 4-Carboxymuconolactone <-> CO2 + 3-oxoadipate-enol-lactone  (cytosol)

6. 4-Carboxymethylbut-3-en-4-olide enol-lactonohydrolase, EC 3.1.1.24
   H2O + 3-oxoadipate-enol-lactone -> H+ + 3-Oxoadipate  (cytosol)

7. Succinyl-CoA:3-oxoadipate CoA-transferase, EC 2.8.3.6
   Succinyl-CoA + 3-Oxoadipate <-> Succinate + 3-Oxoadipyl-CoA  (cytosol)

8. dicarboxylate 3oxoacyl-coa thiolase (c7:0), EC 2.3.1.-
   CoA + 3-Ketopimelyl-CoA -> Acetyl-CoA + Glutaryl-CoA  (cytosol)